Organism: Flavobacterium xanthum. Proteins placed by automatic annotation (unreviewed entries).

Sub-pathway: malonyl-CoA from acetyl-CoA
Step 1 of 1: biotin carboxylase (EC 6.3.4.14). Genes: SAMN05443669_105815 (A0A1M7KVV4)
  N(6)-biotinyl-L-lysyl-[protein] + hydrogencarbonate + ATP = N(6)-carboxybiotinyl-L-lysyl-[protein] + ADP + phosphate + H(+) [RHEA:13501]
Step 1 of 1: acetyl-CoA carboxytransferase (EC 2.1.3.15). Genes: accA (SAMN05443669_1001218, A0A1M6XDW3), accD (SAMN05443669_101029, A0A1M7BX30)
  N(6)-carboxybiotinyl-L-lysyl-[protein] + acetyl-CoA = N(6)-biotinyl-L-lysyl-[protein] + malonyl-CoA [RHEA:54728]

Not placed at a step:
Other members. Genes: SAMN05443669_10413 (A0A1M7JD64)

Pathway: malonyl-CoA biosynthesis (lipid metabolism) in Flavobacterium xanthum.
